AGORA2 Bacteroides fragilis BOB25: Aminosugar metabolism
Organism: Bacteroides fragilis BOB25
19 reactions and 47 genes.

- N-acetylneuraminate -> N-acetyl-D-mannosamine + Pyruvate in the cytosol. N-Acetylneuraminate lyase (EC 4.1.3.3), encoded by Bacteroides_fragilis_BOB25__.RAST.CDS.3832 or Bacteroides_fragilis_BOB25__.RAST.CDS.1560. Rhea 23299; KEGG R01811; MetaNetX MNXR95296.
- N-acetyl-D-glucosamine <-> N-acetyl-D-mannosamine in the cytosol. N-Acetylglucosamine 2-Epimerase (EC 5.1.3.8), encoded by Bacteroides_fragilis_BOB25__.RAST.CDS.768 or Bacteroides_fragilis_BOB25__.RAST.CDS.4213 or Bacteroides_fragilis_BOB25__.RAST.CDS.1561. KEGG R01207; MetaNetX MNXR95247.
- N-acetyl-D-mannosamine + ATP -> N-acetyl-D-mannosamine 6-phosphate(2-) + ADP + proton in the cytosol. N-Acetyl-D-Mannosamine Kinase (EC 2.7.1.60), no gene assigned. Rhea 25256; KEGG R02705; MetaNetX MNXR95805.
- N-acetyl-D-mannosamine 6-phosphate(2-) <-> N-acetyl-D-glucosamine 6-phosphate(2-) in the cytosol. N-acetylmannosamine 6-phosphate epimerase (EC 5.1.3.9), no gene assigned. MetaNetX MNXR81674.
- N-acetyl-D-glucosamine 6-phosphate(2-) + Water -> Acetate + D-Glucosamine 6-phosphate in the cytosol. N-Acetylglucosamine-6-Phosphate Deacetylase (EC 3.5.1.25), encoded by Bacteroides_fragilis_BOB25__.RAST.CDS.2670 or Bacteroides_fragilis_BOB25__.RAST.CDS.2876. Rhea 22939; KEGG R02059; MetaNetX MNXR95528.
- D-Glucosamine 6-phosphate + Water -> D-Fructose 6-phosphate + Ammonium in the cytosol. Glucosamine-6-Phosphate Deaminase (EC 3.5.99.6), encoded by Bacteroides_fragilis_BOB25__.RAST.CDS.901 or Bacteroides_fragilis_BOB25__.RAST.CDS.2877. Rhea 12175; KEGG R00765; MetaNetX MNXR99905.
- D-Fructose 6-phosphate + L-glutamine -> D-Glucosamine 6-phosphate + L-glutamate in the cytosol. Glutamine-Fructose-6-Phosphate Transaminase (EC 2.6.1.16), encoded by Bacteroides_fragilis_BOB25__.RAST.CDS.2566. MetaNetX MNXR100107.
- Water + UDP-N-acetyl-alpha-D-glucosamine(2-) <-> N-acetyl-D-mannosamine + proton + UDP in the cytosol. UDP-N-acetyl-D-glucosamine 2-epimerase (Hydrolysis) (EC 3.2.1.183, 5.1.3.14, 5.1.3.7), encoded by Bacteroides_fragilis_BOB25__.RAST.CDS.4505 or Bacteroides_fragilis_BOB25__.RAST.CDS.1738 or Bacteroides_fragilis_BOB25__.RAST.CDS.1693 or Bacteroides_fragilis_BOB25__.RAST.CDS.1024 or Bacteroides_fragilis_BOB25__.RAST.CDS.1016. KEGG R00414; MetaNetX MNXR105025.
- N,N-diacetylchitobiose + Water <-> 2 N-acetyl-D-glucosamine in the cytosol. Hexosaminidase (EC 3.2.1.52), encoded by Bacteroides_fragilis_BOB25__.RAST.CDS.1590 or Bacteroides_fragilis_BOB25__.RAST.CDS.432 or Bacteroides_fragilis_BOB25__.RAST.CDS.4219 or Bacteroides_fragilis_BOB25__.RAST.CDS.1586 or Bacteroides_fragilis_BOB25__.RAST.CDS.1998 or Bacteroides_fragilis_BOB25__.RAST.CDS.3025 or Bacteroides_fragilis_BOB25__.RAST.CDS.3017 or Bacteroides_fragilis_BOB25__.RAST.CDS.431 or Bacteroides_fragilis_BOB25__.RAST.CDS.956 or Bacteroides_fragilis_BOB25__.RAST.CDS.265 or Bacteroides_fragilis_BOB25__.RAST.CDS.3713 or Bacteroides_fragilis_BOB25__.RAST.CDS.1592 or Bacteroides_fragilis_BOB25__.RAST.CDS.655 or Bacteroides_fragilis_BOB25__.RAST.CDS.3014. MetaNetX MNXR5635.
- CDPglucose -> CDP-4-dehydro-6-deoxy-D-glucose + Water in the cytosol. CDPglucose 4,6-hydro-lyase (EC 4.2.1.45), encoded by Bacteroides_fragilis_BOB25__.RAST.CDS.3559 or Bacteroides_fragilis_BOB25__.RAST.CDS.2491 or Bacteroides_fragilis_BOB25__.RAST.CDS.1392. MetaNetX MNXR15051.
- N-acetylneuraminate + CTP -> CMP-N-acetyl-beta-neuraminate(2-) + Diphosphate in the cytosol. CMP Sialic Acid Synthase (EC 2.7.7.43), encoded by Bacteroides_fragilis_BOB25__.RAST.CDS.1587 or Bacteroides_fragilis_BOB25__.RAST.CDS.3938. MetaNetX MNXR68555.
- ATP + D-Glucosamine -> ADP + D-Glucosamine 6-phosphate + proton in the cytosol. Hexokinase (D-Glucosamine:ATP) (EC 2.7.1.1, 2.7.1.8), no gene assigned. Rhea 10951; KEGG R01961; MetaNetX MNXR100613.
- N-Acetyl-D-glucosamine 1-phosphate + proton + UTP -> Diphosphate + UDP-N-acetyl-alpha-D-glucosamine(2-) in the cytosol. UDP-N-Acetylglucosamine Diphosphorylase (EC 2.7.7.23), no gene assigned. MetaNetX MNXR105033.
- UDP-N-acetyl-alpha-D-glucosamine(2-) <-> UDP-N-acetyl-D-mannosamine in the cytosol. UDP-N-acetylglucosamine 2-epimerase (EC 5.1.3.14), encoded by Bacteroides_fragilis_BOB25__.RAST.CDS.1016 or Bacteroides_fragilis_BOB25__.RAST.CDS.1024 or Bacteroides_fragilis_BOB25__.RAST.CDS.1693 or Bacteroides_fragilis_BOB25__.RAST.CDS.4505 or Bacteroides_fragilis_BOB25__.RAST.CDS.1738. MetaNetX MNXR55976.
- UDP-N-acetyl-D-mannosamine + Undecaprenyl diphospho N-acetyl-glucosamine <-> N-Acetyl-beta-D-mannosaminyl-1,4-N-acetyl-D- glucosaminyldiphosphoundecaprenol + proton + UDP in the cytosol. beta-1,4-N-acetylmannosaminyltransferase (EC 2.4.1.187), encoded by Bacteroides_fragilis_BOB25__.RAST.CDS.2728. MetaNetX MNXR71097.
- Water + 2 Nicotinamide adenine dinucleotide + UDP-N-acetyl-D-mannosamine -> 3 proton + 2 Nicotinamide adenine dinucleotide - reduced + UDP-N-acetyl-D-mannosaminouronate in the cytosol. UDP-N-acetyl-D-mannosamine oxidoreductase (EC 1.1.1.336), encoded by Bacteroides_fragilis_BOB25__.RAST.CDS.1015 or Bacteroides_fragilis_BOB25__.RAST.CDS.4506. MetaNetX MNXR55975.
- UDP-N-acetyl-alpha-D-glucosamine(2-) <-> UDP-N-acetyl-D-galactosamine(2-) in the cytosol. UDP-N-Acetylglucosamine 4-Epimerase (EC 5.1.3.7), encoded by Bacteroides_fragilis_BOB25__.RAST.CDS.1698 or Bacteroides_fragilis_BOB25__.RAST.CDS.1408 or Bacteroides_fragilis_BOB25__.RAST.CDS.2490 or Bacteroides_fragilis_BOB25__.RAST.CDS.2479 or Bacteroides_fragilis_BOB25__.RAST.CDS.3796 or Bacteroides_fragilis_BOB25__.RAST.CDS.2502 or Bacteroides_fragilis_BOB25__.RAST.CDS.2480. MetaNetX MNXR55978.
- (R)-3-Hydroxytetradecanoyl-[acyl-carrier protein] + UDP-N-acetyl-alpha-D-glucosamine(2-) <-> acyl carrier protein + UDP-3-O-(3-hydroxytetradecanoyl)-N-acetylglucosamine in the cytosol. UDP-N-acetylglucosamine acyltransferase (EC 2.3.1.129), encoded by Bacteroides_fragilis_BOB25__.RAST.CDS.70 or Bacteroides_fragilis_BOB25__.RAST.CDS.821. MetaNetX MNXR38095.
- Phosphoenolpyruvate + UDP-N-acetyl-alpha-D-glucosamine(2-) <-> hydrogenphosphate + UDP-N-acetyl-3-O-(1-carboxyvinyl)-D-glucosamine in the cytosol. UDP-N-acetylglucosamine 1-carboxyvinyltransferase (EC 2.5.1.7), encoded by Bacteroides_fragilis_BOB25__.RAST.CDS.3594. MetaNetX MNXR55980.

Genes: Bacteroides_fragilis_BOB25__.RAST.CDS.768, Bacteroides_fragilis_BOB25__.RAST.CDS.4213, Bacteroides_fragilis_BOB25__.RAST.CDS.1561, Bacteroides_fragilis_BOB25__.RAST.CDS.3832, Bacteroides_fragilis_BOB25__.RAST.CDS.1560, Bacteroides_fragilis_BOB25__.RAST.CDS.2670, Bacteroides_fragilis_BOB25__.RAST.CDS.2876, Bacteroides_fragilis_BOB25__.RAST.CDS.1590, Bacteroides_fragilis_BOB25__.RAST.CDS.432, Bacteroides_fragilis_BOB25__.RAST.CDS.4219, Bacteroides_fragilis_BOB25__.RAST.CDS.1586, Bacteroides_fragilis_BOB25__.RAST.CDS.1998, Bacteroides_fragilis_BOB25__.RAST.CDS.3025, Bacteroides_fragilis_BOB25__.RAST.CDS.3017, Bacteroides_fragilis_BOB25__.RAST.CDS.431, Bacteroides_fragilis_BOB25__.RAST.CDS.956, Bacteroides_fragilis_BOB25__.RAST.CDS.265, Bacteroides_fragilis_BOB25__.RAST.CDS.3713, Bacteroides_fragilis_BOB25__.RAST.CDS.1592, Bacteroides_fragilis_BOB25__.RAST.CDS.655, Bacteroides_fragilis_BOB25__.RAST.CDS.3014, Bacteroides_fragilis_BOB25__.RAST.CDS.3559, Bacteroides_fragilis_BOB25__.RAST.CDS.2491, Bacteroides_fragilis_BOB25__.RAST.CDS.1392, Bacteroides_fragilis_BOB25__.RAST.CDS.1587, Bacteroides_fragilis_BOB25__.RAST.CDS.3938, Bacteroides_fragilis_BOB25__.RAST.CDS.901, Bacteroides_fragilis_BOB25__.RAST.CDS.2877, Bacteroides_fragilis_BOB25__.RAST.CDS.2566, Bacteroides_fragilis_BOB25__.RAST.CDS.2728, Bacteroides_fragilis_BOB25__.RAST.CDS.1015, Bacteroides_fragilis_BOB25__.RAST.CDS.4506, Bacteroides_fragilis_BOB25__.RAST.CDS.1016, Bacteroides_fragilis_BOB25__.RAST.CDS.1024, Bacteroides_fragilis_BOB25__.RAST.CDS.1693, Bacteroides_fragilis_BOB25__.RAST.CDS.4505, Bacteroides_fragilis_BOB25__.RAST.CDS.1738, Bacteroides_fragilis_BOB25__.RAST.CDS.1698, Bacteroides_fragilis_BOB25__.RAST.CDS.1408, Bacteroides_fragilis_BOB25__.RAST.CDS.2490, Bacteroides_fragilis_BOB25__.RAST.CDS.2479, Bacteroides_fragilis_BOB25__.RAST.CDS.3796, Bacteroides_fragilis_BOB25__.RAST.CDS.2502, Bacteroides_fragilis_BOB25__.RAST.CDS.2480, Bacteroides_fragilis_BOB25__.RAST.CDS.70, Bacteroides_fragilis_BOB25__.RAST.CDS.821, Bacteroides_fragilis_BOB25__.RAST.CDS.3594